Pathway: Novobiocin biosynthesis - Mogibacterium diversum
KEGG pathway mdv00401
Organism: Mogibacterium diversum (Prokaryotes > Bacteria > Clostridia > Mogibacterium)
Projected from a reference pathway through KEGG orthologs, so not all of it need apply to this organism.
Class: Metabolism > Biosynthesis of other secondary metabolites

## Reactions
L-Tyrosine <=> 3-(4-Hydroxyphenyl)pyruvate. L-Tyrosine + 2-Oxoglutarate <=> 3-(4-Hydroxyphenyl)pyruvate + L-Glutamate (R00734, EC 2.6.1.1, 2.6.1.57, 2.6.1.9). Catalysed by aspartate aminotransferase: C5Q96_05605; histidinol-phosphate aminotransferase: C5Q96_05905; aromatic-amino-acid transaminase: C5Q96_00430; aspartate aminotransferase: C5Q96_04700, C5Q96_00035.
